# Metabolism of xenobiotics by cytochrome P450 - Nestor notabilis (Kea)
KEGG pathway nnt00980
Organism: Nestor notabilis (Kea) (Eukaryotes > Animals > Birds > Psittaciformes)
The steps and any description are KEGG's general ones. This genome's genes are matched to them by orthology.
Class: Metabolism > Xenobiotics biodegradation and metabolism

Reactions:
* (1R,2S)-Naphthalene 1,2-oxide => (1R)-Hydroxy-(2R)-glutathionyl-1,2-dihydronaphthalene. (1R,2S)-Naphthalene 1,2-oxide + Glutathione <=> (1R)-Hydroxy-(2R)-glutathionyl-1,2-dihydronaphthalene (R07002, EC 2.5.1.18). Catalysed by glutathione S-transferase: 104400303, 104400399, 104400524, MGST3 (104402408), 104403006, MGST1 (104405130), 104405206, 104405207, 104405977, MGST2 (104409316), 104412626; prostaglandin-H2 D-isomerase / glutathione transferase: HPGDS (104403588); glutathione S-transferase kappa 1: GSTK1 (104399746).
* (1R,2S)-Naphthalene 1,2-oxide => 1,2-Dihydronaphthalene-1,2-diol. (1R,2S)-Naphthalene 1,2-oxide + H2O <=> 1,2-Dihydronaphthalene-1,2-diol (R07013, EC 3.3.2.9). Catalysed by microsomal epoxide hydrolase: EPHX1 (104405042), 104406829.
* (1S,2R)-Naphthalene 1,2-oxide => (1R)-Glutathionyl-(2R)-hydroxy-1,2-dihydronaphthalene. (1S,2R)-Naphthalene 1,2-oxide + Glutathione <=> (1R)-Glutathionyl-(2R)-hydroxy-1,2-dihydronaphthalene (R07003, EC 2.5.1.18). Catalysed by glutathione S-transferase: 104400303, 104400399, 104400524, MGST3, 104403006, MGST1, 104405206, 104405207, 104405977, MGST2, 104412626; prostaglandin-H2 D-isomerase / glutathione transferase: HPGDS; glutathione S-transferase kappa 1: GSTK1.
* (1S,2R)-Naphthalene 1,2-oxide => (1S)-Hydroxy-(2S)-glutathionyl-1,2-dihydronaphthalene. (1S,2R)-Naphthalene 1,2-oxide + Glutathione <=> (1S)-Hydroxy-(2S)-glutathionyl-1,2-dihydronaphthalene (R07004, EC 2.5.1.18). Catalysed by glutathione S-transferase: 104400303, 104400399, 104400524, MGST3, 104403006, MGST1, 104405206, 104405207, 104405977, MGST2, 104412626; prostaglandin-H2 D-isomerase / glutathione transferase: HPGDS; glutathione S-transferase kappa 1: GSTK1.
* (1S,2R)-Naphthalene 1,2-oxide => 1,2-Dihydronaphthalene-1,2-diol. (1S,2R)-Naphthalene 1,2-oxide + H2O <=> 1,2-Dihydronaphthalene-1,2-diol (R07014, EC 3.3.2.9). Catalysed by microsomal epoxide hydrolase: EPHX1, 104406829.
* 1-Nitronaphthalene-7,8-oxide => 1-Nitro-7-hydroxy-8-glutathionyl-7,8-dihydronaphthalene. 1-Nitronaphthalene-7,8-oxide + Glutathione <=> 1-Nitro-7-hydroxy-8-glutathionyl-7,8-dihydronaphthalene (R07023, EC 2.5.1.18). Catalysed by glutathione S-transferase: 104400303, 104400399, 104400524, MGST3, 104403006, MGST1, 104405206, 104405207, 104405977, MGST2, 104412626; prostaglandin-H2 D-isomerase / glutathione transferase: HPGDS; glutathione S-transferase kappa 1: GSTK1.
* 1-Nitronaphthalene-7,8-oxide => 1-Nitro-7-glutathionyl-8-hydroxy-7,8-dihydronaphthalene. 1-Nitronaphthalene-7,8-oxide + Glutathione <=> 1-Nitro-7-glutathionyl-8-hydroxy-7,8-dihydronaphthalene (R07024, EC 2.5.1.18). Catalysed by glutathione S-transferase: 104400303, 104400399, 104400524, MGST3, 104403006, MGST1, 104405206, 104405207, 104405977, MGST2, 104412626; prostaglandin-H2 D-isomerase / glutathione transferase: HPGDS; glutathione S-transferase kappa 1: GSTK1.
* 1-Nitronaphthalene-5,6-oxide => 1-Nitro-5-hydroxy-6-glutathionyl-5,6-dihydronaphthalene. 1-Nitronaphthalene-5,6-oxide + Glutathione <=> 1-Nitro-5-hydroxy-6-glutathionyl-5,6-dihydronaphthalene (R07025, EC 2.5.1.18). Catalysed by glutathione S-transferase: 104400303, 104400399, 104400524, MGST3, 104403006, MGST1, 104405206, 104405207, 104405977, MGST2, 104412626; prostaglandin-H2 D-isomerase / glutathione transferase: HPGDS; glutathione S-transferase kappa 1: GSTK1.
* 1-Nitronaphthalene-5,6-oxide => 1-Nitro-5-glutathionyl-6-hydroxy-5,6-dihydronaphthalene. 1-Nitronaphthalene-5,6-oxide + Glutathione <=> 1-Nitro-5-glutathionyl-6-hydroxy-5,6-dihydronaphthalene (R07026, EC 2.5.1.18). Catalysed by glutathione S-transferase: 104400303, 104400399, 104400524, MGST3, 104403006, MGST1, 104405206, 104405207, 104405977, MGST2, 104412626; prostaglandin-H2 D-isomerase / glutathione transferase: HPGDS; glutathione S-transferase kappa 1: GSTK1.
* 1-Nitronaphthalene-5,6-oxide => 1-Nitro-5,6-dihydroxy-dihydronaphthalene. 1-Nitronaphthalene-5,6-oxide + H2O <=> 1-Nitro-5,6-dihydroxy-dihydronaphthalene (R07027, EC 3.3.2.9). Catalysed by microsomal epoxide hydrolase: EPHX1, 104406829.
* Bromobenzene-3,4-oxide => 3,4-Dihydro-3-hydroxy-4-S-glutathionyl bromobenzene. Bromobenzene-3,4-oxide + Glutathione <=> 3,4-Dihydro-3-hydroxy-4-S-glutathionyl bromobenzene (R07069, EC 2.5.1.18). Catalysed by glutathione S-transferase: 104400303, 104400399, 104400524, MGST3, 104403006, MGST1, 104405206, 104405207, 104405977, MGST2, 104412626; prostaglandin-H2 D-isomerase / glutathione transferase: HPGDS; glutathione S-transferase kappa 1: GSTK1.
* Bromobenzene-3,4-oxide => Bromobenzene-3,4-dihydrodiol. Bromobenzene-3,4-oxide + H2O <=> Bromobenzene-3,4-dihydrodiol (R07071, EC 3.3.2.9). Catalysed by microsomal epoxide hydrolase: EPHX1, 104406829.
* Bromobenzene-2,3-oxide => 2,3-Dihydro-2-S-glutathionyl-3-hydroxy bromobenzene. Bromobenzene-2,3-oxide + Glutathione <=> 2,3-Dihydro-2-S-glutathionyl-3-hydroxy bromobenzene (R07070, EC 2.5.1.18). Catalysed by glutathione S-transferase: 104400303, 104400399, 104400524, MGST3, 104403006, MGST1, 104405206, 104405207, 104405977, MGST2, 104412626; prostaglandin-H2 D-isomerase / glutathione transferase: HPGDS; glutathione S-transferase kappa 1: GSTK1.
* Bromobenzene-2,3-oxide => Bromobenzene-2,3-dihydrodiol. Bromobenzene-2,3-oxide + H2O <=> Bromobenzene-2,3-dihydrodiol (R07072, EC 3.3.2.9). Catalysed by microsomal epoxide hydrolase: EPHX1, 104406829.
* Benzo[a]pyrene-7,8-oxide => Benzo[a]pyrene-7,8-dihydrodiol. Benzo[a]pyrene-7,8-oxide + H2O <=> Benzo[a]pyrene-7,8-dihydrodiol (R07082, EC 3.3.2.9). Catalysed by microsomal epoxide hydrolase: EPHX1, 104406829.
* Benzo[a]pyrene-7,8-dihydrodiol => 7,8-Dihydro-7-hydroxy-8-S-glutathionyl-benzo[a]pyrene. Benzo[a]pyrene-7,8-dihydrodiol + Glutathione <=> 7,8-Dihydro-7-hydroxy-8-S-glutathionyl-benzo[a]pyrene + H2O (R07084, EC 2.5.1.18). Catalysed by glutathione S-transferase: 104400303, 104400399, 104400524, MGST3, 104403006, MGST1, 104405206, 104405207, 104405977, MGST2, 104412626; prostaglandin-H2 D-isomerase / glutathione transferase: HPGDS; glutathione S-transferase kappa 1: GSTK1.
* Benzo[a]pyrene-4,5-oxide => 4,5-Dihydro-4-hydroxy-5-S-glutathionyl-benzo[a]pyrene. Benzo[a]pyrene-4,5-oxide + Glutathione <=> 4,5-Dihydro-4-hydroxy-5-S-glutathionyl-benzo[a]pyrene (R07083, EC 2.5.1.18). Catalysed by glutathione S-transferase: 104400303, 104400399, 104400524, MGST3, 104403006, MGST1, 104405206, 104405207, 104405977, MGST2, 104412626; prostaglandin-H2 D-isomerase / glutathione transferase: HPGDS; glutathione S-transferase kappa 1: GSTK1.
* 2,2-Dichloroacetaldehyde => S-(2,2-Dichloro-1-hydroxy)ethyl glutathione. 2,2-Dichloroacetaldehyde + Glutathione <=> S-(2,2-Dichloro-1-hydroxy)ethyl glutathione (R07091, EC 2.5.1.18). Catalysed by glutathione S-transferase: 104400303, 104400399, 104400524, MGST3, 104403006, MGST1, 104405206, 104405207, 104405977, MGST2, 104412626; prostaglandin-H2 D-isomerase / glutathione transferase: HPGDS; glutathione S-transferase kappa 1: GSTK1.
* 1,1-Dichloroethylene epoxide => 2-(S-Glutathionyl)acetyl chloride. 1,1-Dichloroethylene epoxide + Glutathione <=> 2-(S-Glutathionyl)acetyl chloride + Hydrochloric acid (R07092, EC 2.5.1.18). Catalysed by glutathione S-transferase: 104400303, 104400399, 104400524, MGST3, 104403006, MGST1, 104405206, 104405207, 104405977, MGST2, 104412626; prostaglandin-H2 D-isomerase / glutathione transferase: HPGDS; glutathione S-transferase kappa 1: GSTK1.
* 2-(S-Glutathionyl)acetyl chloride => 2-(S-Glutathionyl)acetyl glutathione. 2-(S-Glutathionyl)acetyl chloride + Glutathione <=> 2-(S-Glutathionyl)acetyl glutathione + Hydrochloric acid (R07094, EC 2.5.1.18). Catalysed by glutathione S-transferase: 104400303, 104400399, 104400524, MGST3, 104403006, MGST1, 104405206, 104405207, 104405977, MGST2, 104412626; prostaglandin-H2 D-isomerase / glutathione transferase: HPGDS; glutathione S-transferase kappa 1: GSTK1.
* Chloroacetyl chloride => S-(2-Chloroacetyl)glutathione. Chloroacetyl chloride + Glutathione <=> S-(2-Chloroacetyl)glutathione + Hydrochloric acid (R07093, EC 2.5.1.18). Catalysed by glutathione S-transferase: 104400303, 104400399, 104400524, MGST3, 104403006, MGST1, 104405206, 104405207, 104405977, MGST2, 104412626; prostaglandin-H2 D-isomerase / glutathione transferase: HPGDS; glutathione S-transferase kappa 1: GSTK1.
* Chloral hydrate => Trichloroacetate. Chloral hydrate + NAD+ <=> Trichloroacetate + NADH + H+ (R07104, EC 1.2.1.5). Catalysed by aldehyde dehydrogenase (NAD(P)+): 104404535.
* Chloral hydrate => Trichloroethanol. Chloral hydrate + NADH + H+ <=> Trichloroethanol + NAD+ + H2O (R07105, EC 1.1.1.1). Catalysed by alcohol dehydrogenase 1/7: 104400032.
* Trichloroethanol <=> Trichloroethanol glucuronide. Trichloroethanol + UDP-glucuronate <=> Trichloroethanol glucuronide + UDP (R07106, EC 2.4.1.17). Catalysed by glucuronosyltransferase: 104405476, UGT1A1 (104405477), 104408818, 104412468.
* Trichloroethene => S-(1,2-Dichlorovinyl)glutathione. Trichloroethene + Glutathione <=> S-(1,2-Dichlorovinyl)glutathione + Hydrochloric acid (R07100, EC 2.5.1.18). Catalysed by glutathione S-transferase: 104400303, 104400399, 104400524, MGST3, 104403006, MGST1, 104405206, 104405207, 104405977, MGST2, 104412626; prostaglandin-H2 D-isomerase / glutathione transferase: HPGDS; glutathione S-transferase kappa 1: GSTK1.
* 2-Bromoacetaldehyde => S-(Formylmethyl)glutathione. 2-Bromoacetaldehyde + Glutathione <=> S-(Formylmethyl)glutathione + Hydrobromic acid (R07116, EC 2.5.1.18). Catalysed by glutathione S-transferase: 104400303, 104400399, 104400524, MGST3, 104403006, MGST1, 104405206, 104405207, 104405977, MGST2, 104412626; prostaglandin-H2 D-isomerase / glutathione transferase: HPGDS; glutathione S-transferase kappa 1: GSTK1.
* 1,2-Dibromoethane => Glutathione episulfonium ion. 1,2-Dibromoethane + Glutathione + H+ <=> Glutathione episulfonium ion + 2 Hydrobromic acid (R07113, EC 2.5.1.18). Catalysed by glutathione S-transferase: 104400303, 104400399, 104400524, MGST3, 104403006, MGST1, 104405206, 104405207, 104405977, MGST2, 104412626; prostaglandin-H2 D-isomerase / glutathione transferase: HPGDS; glutathione S-transferase kappa 1: GSTK1.
* Aflatoxin B1-exo-8,9-epoxide => Aflatoxin B1exo-8,9-epoxide-GSH. Aflatoxin B1-exo-8,9-epoxide + Glutathione <=> Aflatoxin B1exo-8,9-epoxide-GSH (R09409, EC 2.5.1.18). Catalysed by glutathione S-transferase: 104400303, 104400399, 104400524, MGST3, 104403006, MGST1, 104405206, 104405207, 104405977, MGST2, 104412626; prostaglandin-H2 D-isomerase / glutathione transferase: HPGDS; glutathione S-transferase kappa 1: GSTK1.
* Aflatoxin B1-exo-8,9-epoxide => Aflatoxin B1 diol. Aflatoxin B1-exo-8,9-epoxide + H2O <=> Aflatoxin B1 diol (R09410, EC 3.3.2.9). Catalysed by microsomal epoxide hydrolase: EPHX1, 104406829.
* Aflatoxin B1 dialdehyde <=> 1,2,3,4-Tetrahydro-alpha,7-dihydroxy-beta-(hydroxymethyl)-9-methoxy-3,4-dioxocyclopenta[c][1]benzopyran-6-propanal (R09412). Catalysed by aflatoxin B1 aldehyde reductase: 104404816.
* 1,2,3,4-Tetrahydro-alpha,7-dihydroxy-beta-(hydroxymethyl)-9-methoxy-3,4-dioxocyclopenta[c][1]benzopyran-6-propanal <=> 6-[2,3-Dihydroxy-1-(hydroxymethyl)propyl]-1,2-dihydro-7-hydroxy-9-methoxy-cyclopenta[c][1]benzopyran-3,4-dione (R09414). Catalysed by aflatoxin B1 aldehyde reductase: 104404816.
* Aflatoxin B1 dialdehyde <=> alpha-(1,2-Dihydroxyethyl)-1,2,3,4-tetrahydro-7-hydroxy-9-methoxy-3,4-dioxocyclopenta[c][1]benzopyran-6-acetaldehyde (R09413). Catalysed by aflatoxin B1 aldehyde reductase: 104404816.
* alpha-(1,2-Dihydroxyethyl)-1,2,3,4-tetrahydro-7-hydroxy-9-methoxy-3,4-dioxocyclopenta[c][1]benzopyran-6-acetaldehyde <=> 6-[2,3-Dihydroxy-1-(hydroxymethyl)propyl]-1,2-dihydro-7-hydroxy-9-methoxy-cyclopenta[c][1]benzopyran-3,4-dione (R09415). Catalysed by aflatoxin B1 aldehyde reductase: 104404816.
* 1a,11b-Dihydro-4,9-dimethylbenz[a]anthra[3,4-b]oxirene => trans-3,4-Dihydro-3,4-dihydroxy-7,12-dimethylbenz[a]anthracene. 1a,11b-Dihydro-4,9-dimethylbenz[a]anthra[3,4-b]oxirene + H2O <=> trans-3,4-Dihydro-3,4-dihydroxy-7,12-dimethylbenz[a]anthracene (R09417, EC 3.3.2.9). Catalysed by microsomal epoxide hydrolase: EPHX1, 104406829.
* 4-(N-Nitrosomethylamino)-1-(3-pyridyl)-1-butanone => 4-(Methylnitrosamino)-1-(3-pyridyl)-1-butanol. 4-(N-Nitrosomethylamino)-1-(3-pyridyl)-1-butanone + NADPH + H+ <=> 4-(Methylnitrosamino)-1-(3-pyridyl)-1-butanol + NADP+ (R09420, EC 1.1.1.146, 1.1.1.184). Catalysed by carbonyl reductase 1: 104400157; corticosteroid 11-beta-dehydrogenase isozyme 1: 104404776, 104412590, HSD11B1L (104412871).
* Links 4-(Methylnitrosamino)-1-(3-pyridyl)-1-butanol and 4-(Methylnitrosamino)-1-(3-pyridyl)-1-butanol glucuronide. 4-(Methylnitrosamino)-1-(3-pyridyl)-1-butanol + UDP-glucuronate <=> 4-(Methylnitrosamino)-1-(3-pyridyl)-1-butanol glucuronide + UDP (R09426, EC 2.4.1.17). Catalysed by glucuronosyltransferase: 104405476, UGT1A1, 104408818, 104412468.
* Links 4-(Methylnitrosamino)-1-(3-pyridyl)-1-butanol and NNAL-N-glucuronide. 4-(Methylnitrosamino)-1-(3-pyridyl)-1-butanol + UDP-glucuronate <=> NNAL-N-glucuronide + UDP (R09427, EC 2.4.1.17). Catalysed by glucuronosyltransferase: 104405476, UGT1A1, 104408818, 104412468.
* 7,12-Dimethylbenz[a]anthracene 5,6-oxide => trans-5,6-Dihydro-5,6-dihydroxy-7,12-dimethylbenz[a]anthracene. 7,12-Dimethylbenz[a]anthracene 5,6-oxide + H2O <=> trans-5,6-Dihydro-5,6-dihydroxy-7,12-dimethylbenz[a]anthracene (R09443, EC 3.3.2.9). Catalysed by microsomal epoxide hydrolase: EPHX1, 104406829.
